Regulon: Vang0190s00310 targets
Species: Vigna angularis
Database: PlantRegMap
Method: promoter motif matches that lie in conserved elements or pass the FunTFBS conservation filter

Targets with a functional binding site (FunTFBS) (526):
Vang01g18870 Vang04g11740 Vang02g02280 Vang0615s00090 Vang11g01830 Vang10g03440 Vang0076s00020 Vang07g04840 Vang03g03630 Vang06g06790 Vang0174s00270 Vang0069ss02220 Vang0318s00130 Vang04g08350 Vang1086s00020 Vang0364s00200 Vang04g10470 Vang0071ss00560 Vang0286s00070 Vang03g18090 Vang06g18510 Vang02g14550 Vang0171s00180 Vang11g18590 Vang0071ss01040
Vang0238s00050 Vang0045ss00820 Vang09g00770 Vang0159s00160 Vang0002ss02090 Vang06g20650 Vang09g07080 Vang0022ss02050 Vang1262s00010 Vang01g04860 Vang11g05010 Vang08g04000 Vang0336s00160 Vang0654s00040 Vang0033ss01690 Vang0017s00520 Vang04g12820 Vang06g09910 Vang11g12740 Vang04g10890 Vang07g02790 Vang11g01690 Vang0548s00010 Vang06g06260 Vang03g00630
Vang0032ss00410 Vang0058ss00490 Vang0066ss00040 Vang06g01200 Vang0069ss00300 Vang0002ss01960 Vang02g06880 Vang08g04200 Vang0197s00220 Vang06g03150 Vang10g04570 Vang07g00680 Vang04g00840 Vang01g05980 Vang02g08350 Vang04g05670 Vang0567s00110 Vang05g00990 Vang06g14780 Vang04g00570 Vang04g13430 Vang05g03400 Vang0027ss00840 Vang11g05940 Vang02g07370
Vang11g16870 Vang04g05840 Vang0137s00080 Vang06g22260 Vang01g13760 Vang01g04340 Vang11g09090 Vang04g13190 Vang02g05020 Vang04g17030 Vang09g06950 Vang04g02220 Vang05g10200 Vang0082s00400 Vang06g24100 Vang0452s00100 Vang0021ss02260 Vang01g15840 Vang01g07770 Vang06g12800 Vang0364s00040 Vang11g06690 Vang04g11360 Vang0064ss00280 Vang01g11910
Vang10g01780 Vang07g04850 Vang0057ss01200 Vang1445s00010 Vang09g01090 Vang0041s00620 Vang0002ss01100 Vang0022ss03680 Vang01g14140 Vang0030ss00300 Vang11g16880 Vang0411s00080 Vang06g03280 Vang06g06210 Vang05g00520 Vang0005s01100 Vang04g04650 Vang10g04470 Vang09g03250 Vang01g10480 Vang0013ss00710 Vang0058ss00240 Vang04g13650 Vang08g04650 Vang01g19200
Vang06g00740 Vang0039ss00780 Vang03g02580 Vang05g08570 Vang09g02760 Vang10g00700 Vang04g04120 Vang03g04050 Vang04g03430 Vang03g11880 Vang05g00640 Vang0002ss00510 Vang11g04590 Vang0121s00720 Vang02g04550 Vang01g11270 Vang0658s00060 Vang0041ss00240 Vang02g10260 Vang0069ss00840 Vang0174s00430 Vang04g02180 Vang0065ss00070 Vang06g21630 Vang09g04810
Vang06g04130 Vang0229s00360 Vang0668s00010 Vang0492s00110 Vang1303s00010 Vang06g01580 Vang03g18100 Vang06g08580 Vang03g17750 Vang0065s00240 Vang03g09530 Vang0084s00250 Vang01g16420 Vang0058ss00830 Vang0013ss00950 Vang0998s00030 Vang0002ss01700 Vang0030ss00070 Vang0069ss01420 Vang08g02270 Vang03g14390 Vang0069ss00630 Vang0730s00020 Vang0238s00210 Vang0013ss00450
Vang06g13950 Vang01g08030 Vang06g13250 Vang0057ss00750 Vang07g02860 Vang09g02480 Vang0032ss01360 Vang04g04360 Vang0002ss01470 Vang03g02970 Vang11g02160 Vang06g01500 Vang0045ss01500 Vang0112s00050 Vang03g04960 Vang01g15250 Vang02g12730 Vang0925s00020 Vang11g03420 Vang07g07720 Vang09g05700 Vang0071ss01020 Vang05g09000 Vang05g10640 Vang06g25110
Vang0229s00380 Vang11g05710 Vang06g18030 Vang01g14080 Vang09g00380 Vang0026ss00290 Vang03g00330 Vang11g06650 Vang0027ss00630 Vang07g07200 Vang02g05710 Vang05g03040 Vang04g01760 Vang0370s00250 Vang09g04410 Vang02g05130 Vang0605s00020 Vang04g09960 Vang11g09130 Vang0032ss01560 Vang06g18340 Vang06g00800 Vang0196s00080 Vang0200s00250 Vang05g06000
Vang0039ss00440 Vang06g14690 Vang0021ss02750 Vang0361s00220 Vang0010ss01040 Vang0754s00020 Vang04g16670 Vang04g09550 Vang06g25070 Vang04g07280 Vang1005s00010 Vang07g02030 Vang01g17980 Vang06g04180 Vang06g14680 Vang0236s00400 Vang10g00960 Vang0004ss00600 Vang06g22110 Vang03g10370 Vang11g10040 Vang0711s00030 Vang10g00410 Vang0065ss00150 Vang0900s00020
Vang09g01340 Vang0005s00930 Vang0172s00080 Vang0346s00130 Vang0332s00150 Vang06g24790 Vang03g15540 Vang06g01350 Vang01g00510 Vang01g06200 Vang0729s00030 Vang01g07300 Vang04g14040 Vang08g05410 Vang04g05810 Vang0021ss02790 Vang0847s00030 Vang0013ss00820 Vang0293s00110 Vang0045ss00700 Vang0562s00070 Vang0029ss00630 Vang06g18270 Vang10g00580 Vang02g14750
Vang0038s00130 Vang11g13890 Vang10g04530 Vang01g10660 Vang06g10020 Vang0005s00920 Vang0002ss02100 Vang0148s00170 Vang01g06770 Vang11g16480 Vang09g04480 Vang05g07290 Vang11g08960 Vang0110s00410 Vang04g08800 Vang0710s00010 Vang09g02160 Vang06g06630 Vang0841s00010 Vang0551s00010 Vang0065s00540 Vang01g10920 Vang0013ss00840 Vang0039ss01140 Vang03g10950
Vang0064ss00540 Vang0374s00150 Vang05g09920 Vang0182s00490 Vang05g03460 Vang08g03340 Vang02g11610 Vang07g07550 Vang0256s00240 Vang0002ss00370 Vang0790s00030 Vang06g04830 Vang08g06700 Vang0010ss00700 Vang0021ss02700 Vang03g07200 Vang06g04010 Vang01g17900 Vang06g22770 Vang05g07680 Vang03g03950 Vang01g05210 Vang10g01060 Vang06g22150 Vang06g07960
Vang0571s00060 Vang0010ss01280 Vang03g02860 Vang08g00910 Vang11g11520 Vang0057ss01800 Vang0789s00080 Vang03g13180 Vang03g02090 Vang06g20450 Vang01g12670 Vang05g03830 Vang02g15770 Vang11g01930 Vang0578s00030 Vang0022ss03280 Vang09g00160 Vang0016ss00080 Vang11g17820 Vang04g03580 Vang1019s00020 Vang04g01660 Vang11g12670 Vang0071ss00730 Vang0268s00410
Vang0537s00070 Vang06g05020 Vang06g03870 Vang06g10850 Vang0268s00130 Vang0002ss01120 Vang0319s00050 Vang0648s00030 Vang06g08480 Vang05g09300 Vang0351s00070 Vang0005s00100 Vang11g00580 Vang07g03810 Vang11g02460 Vang07g01840 Vang03g00520 Vang04g04770 Vang0032ss02030 Vang04g17960 Vang11g01060 Vang05g06690 Vang05g10630 Vang06g00640 Vang06g16210
Vang04g08500 Vang0052ss00220 Vang03g12690 Vang0112s00090 Vang0790s00020 Vang02g14330 Vang10g01220 Vang02g15300 Vang04g15290 Vang06g05330 Vang09g08340 Vang0706s00060 Vang0010ss01800 Vang04g12600 Vang0589s00030 Vang04g05290 Vang0204s00380 Vang04g13970 Vang08g06380 Vang0463s00040 Vang03g02040 Vang0022ss03450 Vang07g06930 Vang05g00420 Vang0176s00290
Vang08g05300 Vang05g10770 Vang06g18370 Vang1028s00020 Vang07g03230 Vang06g08080 Vang0017s00920 Vang0763s00030 Vang03g03460 Vang04g17170 Vang0076s00600 Vang01g14940 Vang05g03260 Vang04g00860 Vang0022ss00890 Vang06g06880 Vang1163s00010 Vang0200s00260 Vang06g08700 Vang03g03000 Vang0057ss01040 Vang07g03930 Vang0022ss02910 Vang09g03060 Vang03g13770
Vang04g00800 Vang06g08680 Vang0004ss00290 Vang0922s00020 Vang0069ss00820 Vang02g02970 Vang0039ss01090 Vang01g13240 Vang0497s00090 Vang06g22500 Vang05g09900 Vang06g03860 Vang0229s00050 Vang03g06140 Vang01g07670 Vang05g06780 Vang05g03890 Vang02g09550 Vang0005s01920 Vang11g14370 Vang0029ss00290 Vang06g04140 Vang0216s00180 Vang01g06710 Vang11g18060
Vang0010ss01970 Vang04g13570 Vang08g02840 Vang09g04990 Vang01g08100 Vang0022ss03230 Vang0011ss00310 Vang0930s00020 Vang0156s00450 Vang0987s00050 Vang11g07450 Vang0057ss00060 Vang02g11630 Vang0295s00230 Vang03g08970 Vang09g01890 Vang07g08170 Vang01g06220 Vang02g01880 Vang04g06300 Vang0029ss00190 Vang06g06350 Vang07g02800 Vang01g06180 Vang01g15770
Vang09g01060 Vang0148s00160 Vang02g11320 Vang02g01420 Vang03g04790 Vang0005s00540 Vang06g19020 Vang0110s00380 Vang03g16850 Vang06g14580 Vang11g16960 Vang05g10310 Vang0064ss00680 Vang08g00450 Vang0858s00010 Vang0071ss00590 Vang05g04610 Vang07g03260 Vang0387s00070 Vang0002ss00320 Vang01g19150 Vang0300s00220 Vang06g10010 Vang0164s00290 Vang0002ss01370
Vang06g06820 Vang06g03940 Vang04g16790 Vang0197s00210 Vang0172s00490 Vang01g06070 Vang06g13120 Vang04g02650 Vang0174s00310 Vang1097s00020 Vang08g04640 Vang11g02830 Vang09g05660 Vang03g07320 Vang0318s00050 Vang03g10500 Vang06g08030 Vang11g06850 Vang0071ss00170 Vang0010ss01200 Vang11g01470 Vang02g08920 Vang0045ss01020 Vang11g17180 Vang10g02720
Vang03g06930

Targets with a motif in a conserved element (1158):
Vang04g08760, Vang11g14210, Vang07g03500, Vang0004ss00580, Vang11g02990, Vang06g09940, Vang02g02750, Vang11g09060, Vang04g02070, Vang0652s00070, Vang04g14760, Vang06g26000, Vang05g09230, Vang0004ss00990, Vang10g01160, Vang0004ss00960, Vang0145s00780, Vang0164s00240, Vang0370s00060, Vang03g14010, Vang04g00220, Vang0112s00170, Vang06g22030, Vang05g05400, Vang1186s00010,
Vang0032ss02060, Vang0010ss00380, Vang0057ss00630, Vang0255s00110, Vang01g03220, Vang11g11990, Vang0045ss01590, Vang0010ss02750, Vang03g09300, Vang0051s00300, Vang11g17520, Vang03g12600, Vang03g13230, Vang0010ss03130, Vang03g10620, Vang0807s00010, Vang04g15320, Vang03g05180, Vang11g10410, Vang06g03180, Vang11g11120, Vang0221s00160, Vang0057ss00950, Vang0254s00290, Vang05g04810,
Vang04g06770, Vang01g09160, Vang07g04990, Vang0126s00090, Vang04g00270, Vang0002ss00310, Vang0032ss01940, Vang11g05660, Vang03g04840, Vang0647s00030, Vang0164s00010, Vang0063ss00690, Vang04g08710, Vang0076s00270, Vang01g08570, Vang05g04310, Vang1147s00020, Vang03g00250, Vang11g07880, Vang04g04630, Vang04g05430, Vang11g08460, Vang0648s00060, Vang04g05910, Vang11g04530,
Vang0039ss01490, Vang0156s00220, Vang01g16300, Vang11g08760, Vang0045ss00010, Vang04g15820, Vang03g11640, Vang0326s00170, Vang11g16460, Vang0069ss00180, Vang02g04040, Vang0032ss00700, Vang0164s00160, Vang0005s00750, Vang0084s00360, Vang11g18770, Vang0038s00730, Vang02g07780, Vang0033ss01390, Vang0090s00400, Vang0654s00010, Vang0162s00240, Vang03g00740, Vang05g00670, Vang0010ss02050,
Vang0062ss00360, Vang0103s00380, Vang05g09390, Vang05g05340, Vang01g08730, Vang0057ss00230, Vang0005s00060, Vang09g07880, Vang0010ss01120, Vang11g16620, Vang0268s00350, Vang0021ss01960, Vang0027ss00740, Vang05g03190, Vang0022ss02170, Vang02g08370, Vang0032ss02020, Vang05g07890, Vang0021ss01100, Vang02g09160, Vang03g13680, Vang0776s00010, Vang0103s00200, Vang0041ss00650, Vang09g00350,
Vang03g08530, Vang01g13500, Vang08g04760, Vang0027ss00130, Vang0010ss02660, Vang03g08580, Vang02g02350, Vang02g04820, Vang0528s00060, Vang06g02390, Vang09g02650, Vang06g02960, Vang02g10870, Vang1097s00010, Vang11g06000, Vang08g00820, Vang05g02780, Vang0032ss02340, Vang08g05890, Vang02g14990, Vang0022ss00150, Vang05g05430, Vang08g03810, Vang0309s00230, Vang11g04670,
Vang03g07500, Vang02g07900, Vang0126s00310, Vang06g10600, Vang09g03030, Vang06g00190, Vang04g17660, Vang01g19120, Vang0021ss02180, Vang08g05590, Vang09g08430, Vang08g04690, Vang0010ss00750, Vang05g07340, Vang09g00640, Vang03g14450, Vang0038s00490, Vang11g03780, Vang03g05220, Vang11g14400, Vang01g02320, Vang0114s00100, Vang0126s00060, Vang10g00430, Vang10g01910,
Vang0915s00020, Vang03g05550, Vang0022ss02460, Vang0987s00020, Vang11g14420, Vang03g07620, Vang07g07450, Vang01g05160, Vang0419s00140, Vang0361s00240, Vang04g17950, Vang05g00120, Vang0990s00050, Vang01g04980, Vang0064ss00260, Vang05g07130, Vang06g24720, Vang09g02780, Vang10g01270, Vang0057ss02290, Vang0057ss01360, Vang0057ss01060, Vang06g07580, Vang11g03950, Vang06g14330,
Vang03g05640, Vang08g05860, Vang06g16650, Vang08g05950, Vang0907s00030, Vang06g04710, Vang0728s00010, Vang0032ss00770, Vang05g03120, Vang01g18910, Vang05g00940, Vang03g10720, Vang11g02030, Vang03g15350, Vang07g06870, Vang11g14700, Vang04g08440, Vang0002ss01860, Vang06g16250, Vang11g05820, Vang06g15010, Vang0053ss00300, Vang0189s00140, Vang11g18980, Vang0134s00310,
Vang04g15160, Vang02g11510, Vang11g15500, Vang05g00480, Vang09g03950, Vang01g17560, Vang10g00870, Vang04g05610, Vang06g12010, Vang0586s00020, Vang03g02190, Vang0010ss00080, Vang0070s00260, Vang02g12510, Vang07g04680, Vang05g06550, Vang06g25690, Vang06g10190, Vang11g07650, Vang02g15780, Vang0109s00400, Vang0005s01860, Vang11g04740, Vang03g15500, Vang0051s00160,
Vang0109s00010, Vang04g01930, Vang0291s00170, Vang0071ss00410, Vang0064ss00020, Vang02g15390, Vang0022ss04010, Vang07g04730, Vang02g08770, Vang0027ss00330, Vang06g05520, Vang0032ss02200, Vang05g10540, Vang05g07610, Vang02g07910, Vang0084s00070, Vang04g00930, Vang1031s00010, Vang0159s00560, Vang05g10380, Vang06g12310, Vang0196s00120, Vang03g10810, Vang10g05020, Vang11g04150,
Vang10g01760, Vang01g11880, Vang03g03800, Vang03g04240, Vang03g05850, Vang0010ss02700, Vang03g13670, Vang06g14640, Vang01g18770, Vang0022ss04420, Vang0363s00150, Vang0064ss00670, Vang0069ss00730, Vang0206s00310, Vang0767s00010, Vang08g05960, Vang0190s00070, Vang05g04680, Vang05g03290, Vang0039ss01000, Vang0958s00070, Vang02g14150, Vang11g06590, Vang0069ss01480, Vang0174s00320,
Vang04g14870, Vang0029ss00270, Vang06g04310, Vang04g15920, Vang0027ss00780, Vang09g07980, Vang03g04470, Vang03g07690, Vang0002ss01530, Vang0184s00250, Vang06g10750, Vang0669s00030, Vang01g18340, Vang02g01220, Vang0176s00320, Vang0483s00150, Vang07g00120, Vang11g13060, Vang0021ss00110, Vang06g07290, Vang0013ss00580, Vang06g18120, Vang02g03990, Vang05g10520, Vang0705s00070,
Vang04g06350, Vang11g06230, Vang0172s00290, Vang07g07110, Vang0570s00090, Vang06g14550, Vang0273s00200, Vang02g13160, Vang0027ss00700, Vang0032ss02420, Vang03g09400, Vang0002ss01160, Vang01g17650, Vang0236s00070, Vang10g01360, Vang08g00020, Vang0387s00360, Vang0254s00110, Vang0058ss00790, Vang06g25060, Vang05g02350, Vang03g06300, Vang0159s00590, Vang03g12740, Vang06g08790,
Vang0363s00120, Vang0051s00250, Vang0453s00050, Vang0032ss01190, Vang02g02660, Vang0557s00010, Vang0017s00360, Vang06g12630, Vang0058ss00280, Vang04g13370, Vang0030ss00320, Vang04g05960, Vang02g04110, Vang08g00400, Vang0408s00200, Vang08g01730, Vang0070s00300, Vang01g17030, Vang06g18860, Vang0263s00120, Vang08g00320, Vang06g24230, Vang09g07650, Vang0156s00440, Vang11g14580,
Vang0954s00010, Vang04g15940, Vang0335s00140, Vang05g03660, Vang0197s00240, Vang0698s00030, Vang05g05810, Vang0069ss01790, Vang0571s00010, Vang07g08520, Vang03g03640, Vang0021ss02550, Vang01g11350, Vang0256s00130, Vang02g15570, Vang0349s00230, Vang03g09910, Vang07g08550, Vang0041s00290, Vang11g14550, Vang07g05780, Vang03g06040, Vang06g13440, Vang0642s00050, Vang11g00270,
Vang0364s00050, Vang0134s00590, Vang05g08490, Vang06g10260, Vang0013ss00130, Vang06g21600, Vang04g17180, Vang0022ss01780, Vang04g16660, Vang02g13580, Vang04g15740, Vang0589s00090, Vang03g09390, Vang01g02710, Vang06g20100, Vang05g08290, Vang11g03400, Vang09g00520, Vang06g05920, Vang0112s00380, Vang03g12930, Vang10g00460, Vang03g13330, Vang11g10910, Vang04g10610,
Vang0535s00070, Vang06g02000, Vang06g05570, Vang0733s00020, Vang06g13780, Vang0623s00110, Vang0032ss02130, Vang0039ss01290, Vang03g05300, Vang0016ss00390, Vang04g12810, Vang06g03380, Vang11g16360, Vang0069ss00750, Vang0164s00030, Vang0010ss00850, Vang06g22180, Vang0017s01020, Vang07g02810, Vang11g04260, Vang07g04130, Vang09g05720, Vang02g10420, Vang08g00720, Vang0581s00040,
Vang0164s00150, Vang10g00450, Vang07g04540, Vang09g05350, Vang0022ss03320, Vang0727s00040, Vang0033ss00210, Vang03g02200, Vang06g06490, Vang02g15410, Vang01g18860, Vang08g00460, Vang01g16440, Vang02g00010, Vang06g19390, Vang0032ss01770, Vang01g07340, Vang0065s00450, Vang03g14520, Vang06g24750, Vang0694s00010, Vang0198s00190, Vang03g17520, Vang10g03320, Vang0033ss00280,
Vang0744s00020, Vang0162s00200, Vang0361s00250, Vang0380s00110, Vang05g06750, Vang01g14470, Vang06g13050, Vang0308s00250, Vang04g01730, Vang0069ss01760, Vang04g07930, Vang0538s00050, Vang04g12150, Vang0069ss01740, Vang0198s00300, Vang0336s00030, Vang0112s00300, Vang0069ss00250, Vang05g09620, Vang06g15510, Vang0004ss00670, Vang07g05290, Vang0228s00240, Vang05g01470, Vang10g00060,
Vang07g00230, Vang04g13270, Vang0174s00170, Vang0039ss01770, Vang0387s00210, Vang09g02470, Vang05g01840, Vang11g09240, Vang0041ss00180, Vang01g14970, Vang07g02630, Vang01g15070, Vang02g01800, Vang09g01530, Vang06g23670, Vang11g10290, Vang0291s00150, Vang10g04070, Vang0678s00050, Vang06g16100, Vang02g08680, Vang0045ss00900, Vang03g02720, Vang02g00100, Vang0628s00010,
Vang04g09900, Vang06g16670, Vang03g15970, Vang0051s00400, Vang06g11680, Vang0897s00070, Vang02g00140, Vang05g05330, Vang06g16080, Vang11g11630, Vang07g01410, Vang0065ss00220, Vang09g07120, Vang0626s00080, Vang03g03960, Vang0017s00620, Vang0022ss04250, Vang01g00050, Vang01g17620, Vang08g04610, Vang0260s00230, Vang06g03220, Vang0669s00050, Vang02g09840, Vang02g06560,
Vang04g09350, Vang11g15510, Vang0800s00020, Vang0022ss04500, Vang02g05310, Vang08g02800, Vang0032ss02160, Vang01g00700, Vang06g21460, Vang01g18220, Vang0404s00130, Vang04g07880, Vang0017s00100, Vang02g09660, Vang0937s00020, Vang11g10900, Vang01g08660, Vang06g01160, Vang0620s00010, Vang06g00170, Vang0032ss01500, Vang0010ss01180, Vang01g00550, Vang10g04600, Vang05g07110,
Vang0309s00330, Vang03g08770, Vang07g04340, Vang09g02460, Vang04g02240, Vang09g02490, Vang0145s00550, Vang06g19910, Vang0011ss00200, Vang0057ss01520, Vang05g09730, Vang06g12870, Vang04g06260, Vang03g06680, Vang02g01350, Vang0022ss04120, Vang0857s00020, Vang03g03940, Vang01g03200, Vang11g09000, Vang1189s00020, Vang04g16580, Vang11g04250, Vang01g02220, Vang05g06820,
Vang06g19110, Vang08g06790, Vang0052ss00380, Vang07g00330, Vang04g02610, Vang06g07130, Vang08g03930, Vang0256s00100, Vang10g01980, Vang05g07330, Vang10g02160, Vang04g00910, Vang01g13530, Vang04g17810, Vang0352s00120, Vang02g03050, Vang10g02230, Vang06g05620, Vang03g10020, Vang11g15970, Vang11g02180, Vang0300s00010, Vang0337s00240, Vang0966s00020, Vang06g19610,
Vang01g04380, Vang0033ss00420, Vang10g00880, Vang0010ss01220, Vang01g17850, Vang0041ss00680, Vang03g07410, Vang02g07200, Vang05g02490, Vang0370s00100, Vang05g03440, Vang0022ss01940, Vang11g02500, Vang04g11830, Vang06g18700, Vang0051s00500, Vang0069ss02030, Vang0002ss01550, Vang03g02300, Vang0022ss01650, Vang04g16240, Vang02g08700, Vang05g02130, Vang0684s00070, Vang06g12950,
Vang06g07920, Vang0627s00090, Vang0173s00150, Vang0121s00030, Vang05g09650, Vang06g21130, Vang01g02540, Vang06g21240, Vang09g00570, Vang09g00960, Vang0022ss01820, Vang0002ss00940, Vang07g04300, Vang0172s00350, Vang0026ss00280, Vang0206s00110, Vang0082s00050, Vang0647s00040, Vang0039ss00890, Vang01g17380, Vang0016ss00410, Vang05g05350, Vang0300s00250, Vang09g04950, Vang03g12610,
Vang0062ss00470, Vang01g11170, Vang04g13580, Vang0032ss00670, Vang06g21140, Vang0370s00230, Vang07g01990, Vang02g01530, Vang06g05510, Vang0076s00050, Vang0017s01090, Vang0076s00030, Vang0039ss01670, Vang05g08360, Vang11g17960, Vang03g09660, Vang03g10170, Vang02g11570, Vang06g24800, Vang03g03360, Vang07g03840, Vang03g07250, Vang0022ss03610, Vang04g10310, Vang04g07950,
Vang0010ss02280, Vang01g15540, Vang0057ss02010, Vang11g16300, Vang04g01840, Vang05g02570, Vang06g12270, Vang0053ss00020, Vang0065ss00310, Vang0182s00300, Vang04g13720, Vang0010ss02560, Vang07g07160, Vang04g16760, Vang01g09190, Vang05g08720, Vang0045ss00670, Vang09g02660, Vang0058ss00270, Vang0013ss00530, Vang06g06840, Vang0051s00580, Vang10g05430, Vang01g18680, Vang0022ss00740,
Vang07g00690, Vang11g15110, Vang0010ss01380, Vang10g02650, Vang02g05120, Vang04g16540, Vang11g14080, Vang04g04460, Vang0607s00080, Vang06g02940, Vang0190s00110, Vang0041ss00350, Vang07g01650, Vang01g09410, Vang02g15760, Vang0172s00560, Vang08g00810, Vang04g11730, Vang05g07780, Vang0349s00010, Vang04g12300, Vang03g15280, Vang07g03890, Vang0134s00160, Vang11g16780,
Vang0923s00010, Vang0033ss01720, Vang0057s00580, Vang0626s00090, Vang11g04300, Vang0069ss00230, Vang02g01060, Vang0027ss00580, Vang06g25340, Vang01g04480, Vang06g05740, Vang05g04490, Vang04g15520, Vang07g00550, Vang02g02430, Vang09g03550, Vang0010ss00480, Vang0291s00050, Vang11g00460, Vang02g11880, Vang0076s00070, Vang0692s00070, Vang10g06570, Vang02g15620, Vang0084s00280,
Vang0022ss02560, Vang0110s00460, Vang0691s00050, Vang11g08380, Vang0627s00080, Vang06g00750, Vang07g05080, Vang06g17730, Vang0010ss02610, Vang02g07810, Vang0038s00550, Vang06g18070, Vang08g02520, Vang02g14770, Vang0255s00240, Vang0162s00050, Vang0057s00380, Vang0156s00280, Vang06g24010, Vang07g08340, Vang0380s00190, Vang11g10120, Vang03g09000, Vang02g08510, Vang0057ss00340,
Vang0030ss00180, Vang06g06390, Vang08g01360, Vang0066ss00180, Vang07g01200, Vang06g25220, Vang0750s00040, Vang11g06480, Vang0041ss00280, Vang02g00540, Vang06g18880, Vang06g00420, Vang04g02860, Vang0039ss01600, Vang01g04240, Vang0011ss00010, Vang0204s00110, Vang04g12730, Vang11g07200, Vang03g06960, Vang10g03400, Vang0182s00750, Vang05g04260, Vang0002ss00250, Vang02g03620,
Vang06g25810, Vang07g01540, Vang06g02310, Vang08g00060, Vang0173s00040, Vang06g13640, Vang0022ss03930, Vang05g01870, Vang03g17050, Vang0367s00030, Vang07g06190, Vang0776s00060, Vang06g09700, Vang04g01500, Vang0973s00020, Vang01g03330, Vang02g08020, Vang03g06270, Vang0010ss01920, Vang06g25040, Vang0022ss00870, Vang01g16940, Vang0204s00290, Vang0254s00100, Vang11g02060,
Vang06g25140, Vang06g25440, Vang01g08280, Vang07g05540, Vang06g08250, Vang0452s00020, Vang06g24880, Vang03g05880, Vang0490s00190, Vang09g02620, Vang0397s00070, Vang04g01060, Vang09g08730, Vang06g02870, Vang0263s00050, Vang0032ss01810, Vang0027ss00290, Vang0002ss00290, Vang01g08370, Vang03g01120, Vang0109s00170, Vang0016ss00360, Vang0069ss01180, Vang0021ss01990, Vang03g02870,
Vang03g00960, Vang02g06430, Vang11g03870, Vang0197s00150, Vang0444s00030, Vang04g16470, Vang04g08740, Vang0045ss01660, Vang1290s00010, Vang0033ss01320, Vang06g05080, Vang03g12890, Vang0200s00060, Vang0058ss00770, Vang0471s00050, Vang04g10020, Vang0013ss00180, Vang10g03370, Vang07g01900, Vang0655s00030, Vang0057ss00010, Vang03g09290, Vang0114s00050, Vang03g03020, Vang06g08110,
Vang11g08310, Vang06g07520, Vang04g10820, Vang09g00780, Vang07g06340, Vang0645s00010, Vang0189s00180, Vang11g04790, Vang0533s00020, Vang04g02290, Vang10g03160, Vang0041s00130, Vang03g02160, Vang0145s00580, Vang06g16040, Vang0684s00050, Vang0022ss02130, Vang09g03120, Vang10g02350, Vang05g05520, Vang05g07990, Vang06g02450, Vang03g13930, Vang04g11520, Vang04g14000,
Vang06g22560, Vang0090s00430, Vang07g05710, Vang06g00780, Vang1225s00010, Vang03g07740, Vang01g19360, Vang05g02670, Vang06g00830, Vang05g07260, Vang0183s00100, Vang06g14210, Vang11g14110, Vang0033ss01410, Vang02g10530, Vang0678s00010, Vang07g04740, Vang11g08010, Vang03g05070, Vang07g01720, Vang0172s00030, Vang0263s00070, Vang11g01940, Vang01g15710, Vang01g03510,
Vang0803s00020, Vang0017s00280, Vang0064ss00460, Vang02g03440, Vang05g05420, Vang0057ss01180, Vang0759s00020, Vang06g01930, Vang0021ss01360, Vang09g03530, Vang0057ss02050, Vang0647s00060, Vang09g06230, Vang05g02960, Vang03g12790, Vang06g08530, Vang04g04140, Vang0010ss00720, Vang0684s00040, Vang01g02340, Vang02g00150, Vang04g01670, Vang04g02340, Vang0005s01350, Vang06g17280,
Vang02g09740, Vang0268s00490, Vang0038s00570, Vang0021ss02400, Vang06g21420, Vang0021ss01720, Vang0002ss00450, Vang05g04030, Vang06g18680, Vang05g03220, Vang11g14270, Vang0064ss00810, Vang11g07820, Vang01g03310, Vang0623s00180, Vang0032ss02040, Vang0005s00670, Vang10g03640, Vang02g13400, Vang02g12840, Vang0156s00590, Vang03g03550, Vang0002ss00300, Vang0322s00140, Vang02g05820,
Vang06g03500, Vang0718s00040, Vang01g18730, Vang04g01850, Vang03g06640, Vang01g12650, Vang0109s00590, Vang0038s00120, Vang06g06950, Vang03g17510, Vang04g04950, Vang07g08350, Vang0022ss00620, Vang11g08870, Vang02g10040, Vang02g11360, Vang01g06000, Vang0071ss00840, Vang0134s00360, Vang0039ss01320, Vang0308s00290, Vang0228s00210, Vang06g03000, Vang0033ss00310, Vang03g08610,
Vang0033ss01730, Vang05g06020, Vang10g06270, Vang09g00820, Vang0022ss03090, Vang11g06510, Vang0032ss02500, Vang0045ss01810, Vang06g02740, Vang11g10210, Vang0022ss01400, Vang0029ss00210, Vang05g01480, Vang10g03870, Vang0022ss01590, Vang0010ss02430, Vang04g00560, Vang0191s00150, Vang01g04960, Vang01g11080, Vang04g00300, Vang10g06380, Vang10g00500, Vang0110s00260, Vang0655s00060,
Vang02g10850, Vang0340s00090, Vang09g05380, Vang05g02640, Vang0069ss01690, Vang11g06610, Vang0041ss00230, Vang11g13230, Vang03g00200, Vang07g01400, Vang05g04950, Vang0010ss00430, Vang04g06940, Vang03g11330, Vang0134s00630, Vang06g06590, Vang0057ss02230, Vang02g04770, Vang09g03470, Vang01g09760, Vang0033ss00390, Vang05g04090, Vang0045ss01720, Vang11g03360, Vang03g14100,
Vang02g00220, Vang10g03720, Vang11g18260, Vang0779s00020, Vang06g01270, Vang0057ss02220, Vang0372s00010, Vang06g07330, Vang01g12530, Vang06g24860, Vang0053ss00240, Vang06g01220, Vang06g09870, Vang11g01900, Vang06g25130, Vang01g17000, Vang06g15700, Vang0300s00040, Vang11g08500, Vang05g01000, Vang06g20110, Vang11g17040, Vang0041s00160, Vang0367s00010, Vang0029ss00180,
Vang11g10670, Vang0291s00130, Vang0082s00500, Vang05g07860, Vang06g16310, Vang0857s00080, Vang0121s00710, Vang0137s00120, Vang0063ss00210, Vang06g01710, Vang0010ss01480, Vang04g15270, Vang0069ss01110, Vang04g05970, Vang0010ss01690, Vang0065s00360, Vang02g04120, Vang10g03820, Vang08g06980, Vang09g07480, Vang0002ss02310, Vang0057ss00730, Vang10g00140, Vang05g02020, Vang02g10430,
Vang01g18980, Vang0279s00200, Vang0057s00280, Vang0453s00140, Vang0076s00040, Vang0010ss02860, Vang0162s00360, Vang03g02270, Vang11g12760, Vang0069ss01940, Vang05g05940, Vang0069ss00560, Vang02g15500, Vang07g01390, Vang11g17330, Vang06g21190, Vang0005s00700, Vang06g00810, Vang01g01060, Vang0010ss03190, Vang03g05320, Vang0236s00390, Vang11g08750, Vang05g03350, Vang0052ss00140,
Vang06g14760, Vang09g03410, Vang09g08640, Vang11g01360, Vang0326s00160, Vang0692s00040, Vang0885s00040, Vang0032ss01450
